Dtymk
Organism: Rattus norvegicus (translated from human by orthology)
Identifier: A0A8I6AFQ3

Regulation collected from pathway and interaction resources:
- A6J4J4 acts on Dtymk [PhosphoSite; PMID 30199284]
- Fzr1 inhibits Dtymk [SIGNOR; PMID 16103219]
- A0A0G2JSI8 regulates transcription of Dtymk [HTRIdb; PMID 20610535]
- Myc (Myc proto-oncogene protein) regulates transcription of Dtymk [HTRIdb; PMID 18414489]